Organism: Blyttiomyces helicus. Proteins placed by automatic annotation (unreviewed entries).

Other members. Genes: BDK51DRAFT_24600 (A0A4P9VZM9), BDK51DRAFT_49246 (A0A4P9W7P3)

Pathway: protein neddylation (protein modification) in Blyttiomyces helicus.
